Pyruvate oxidation in Tissierella Yu-01

Genome GCF_029537395.1 (Tissierellia); 7 of 10 orthologous groups present.

- AcoB, Pyruvate/2-oxoglutarate/acetoin dehydrogenase complex, dehydrogenase (E1) component, beta subunit (COG0022; EC 1.2.4.1): P3962_RS11115 (WP_277719515.1, 326 aa)
- AceF, Pyruvate/2-oxoglutarate dehydrogenase complex, dihydrolipoamide acyltransferase (E2) component (COG0508; EC 2.3.1.12): P3962_RS11120 (WP_277719516.1, 431 aa)
- PorA, Pyruvate:ferredoxin oxidoreductase or related 2-oxoacid:ferredoxin oxidoreductase, alpha subunit (COG0674; EC 1.2.7.1): P3962_RS00910 (WP_277720449.1, 1173 aa), P3962_RS03925 (WP_277721005.1, 377 aa), P3962_RS05065 (WP_277721213.1, 555 aa), P3962_RS07075 (WP_277721594.1, 353 aa), P3962_RS14730 (WP_277720239.1, 1177 aa)
- PorB, Pyruvate:ferredoxin oxidoreductase or related 2-oxoacid:ferredoxin oxidoreductase, beta subunit (COG1013; EC 1.2.7.1): P3962_RS00910 (WP_277720449.1, 1173 aa), P3962_RS03930 (WP_277721006.1, 273 aa), P3962_RS05070 (WP_277721214.1, 282 aa), P3962_RS07070 (WP_277721593.1, 248 aa), P3962_RS14730 (WP_277720239.1, 1177 aa)
- PorG, Pyruvate:ferredoxin oxidoreductase or related 2-oxoacid:ferredoxin oxidoreductase, gamma subunit (COG1014; EC 1.2.7.1): P3962_RS00910 (WP_277720449.1, 1173 aa), P3962_RS03935 (WP_277721007.1, 175 aa), P3962_RS05065 (WP_277721213.1, 555 aa), P3962_RS07065 (WP_277721592.1, 185 aa), P3962_RS14730 (WP_277720239.1, 1177 aa)
- AcoA, TPP-dependent pyruvate or acetoin dehydrogenase subunit alpha (COG1071; EC 1.2.4.1): P3962_RS11110 (WP_277719514.1, 360 aa)
- PflD, Pyruvate-formate lyase (COG1882; EC 2.3.1.54): P3962_RS09515 (WP_277721738.1, 747 aa)
Not found in this genome: PorD (COG1144), AceE (COG2609), PDC1 (COG3961)
